IMP biosynthesis via de novo pathway in Desulfosporosinus meridiei DSM 13257

Class: Purine metabolism. Proteins placed by automatic annotation (unreviewed entries).

Sub-pathway: IMP from 5-formamido-1-(5-phospho-D-ribosyl)imidazole-4-carboxamide
Step 1 of 1: IMP cyclohydrolase (EC 3.5.4.10); phosphoribosylaminoimidazolecarboxamide formyltransferase (EC 2.1.2.3). Genes: purH (Desmer_0740, J7ILV7)
  IMP + H2O = 5-formamido-1-(5-phospho-D-ribosyl)imidazole-4-carboxamide [RHEA:18445]
  (6R)-10-formyltetrahydrofolate + 5-amino-1-(5-phospho-beta-D-ribosyl)imidazole-4-carboxamide = 5-formamido-1-(5-phospho-D-ribosyl)imidazole-4-carboxamide + (6S)-5,6,7,8-tetrahydrofolate [RHEA:22192]

Sub-pathway: N(1)-(5-phospho-D-ribosyl)glycinamide from 5-phospho-alpha-D-ribose 1-diphosphate
Step 1 of 2: amidophosphoribosyltransferase (EC 2.4.2.14). Genes: purF (Desmer_0737, J7IRF8)
  5-phospho-beta-D-ribosylamine + L-glutamate + diphosphate = 5-phospho-alpha-D-ribose 1-diphosphate + L-glutamine + H2O [RHEA:14905]
Step 2 of 2: phosphoribosylamine--glycine ligase (EC 6.3.4.13). Genes: purD (Desmer_0741, J7IUG4)
  5-phospho-beta-D-ribosylamine + glycine + ATP = N(1)-(5-phospho-beta-D-ribosyl)glycinamide + ADP + phosphate + H(+) [RHEA:17453]

Sub-pathway: N(2)-formyl-N(1)-(5-phospho-D-ribosyl)glycinamide from N(1)-(5-phospho-D-ribosyl)glycinamide (10-formyl THF route)
Step 1 of 1: phosphoribosylglycinamide formyltransferase 1 (EC 2.1.2.2). Genes: purN (Desmer_0739, J7IVM9)
  N(1)-(5-phospho-beta-D-ribosyl)glycinamide + (6R)-10-formyltetrahydrofolate = N(2)-formyl-N(1)-(5-phospho-beta-D-ribosyl)glycinamide + (6S)-5,6,7,8-tetrahydrofolate + H(+) [RHEA:15053]

Sub-pathway: 5-amino-1-(5-phospho-D-ribosyl)imidazole from N(2)-formyl-N(1)-(5-phospho-D-ribosyl)glycinamide
Step 2 of 2: phosphoribosylformylglycinamidine cyclo-ligase (EC 6.3.3.1). Genes: purM (Desmer_0738, J7IMG0)
  2-formamido-N(1)-(5-O-phospho-beta-D-ribosyl)acetamidine + ATP = 5-amino-1-(5-phospho-beta-D-ribosyl)imidazole + ADP + phosphate + H(+) [RHEA:23032]

Sub-pathway: 5-amino-1-(5-phospho-D-ribosyl)imidazole-4-carboxylate from 5-amino-1-(5-phospho-D-ribosyl)imidazole (N5-CAIR route)
Step 2 of 2: 5-(carboxyamino)imidazole ribonucleotide mutase (EC 5.4.99.18). Genes: purE (Desmer_0734, J7IVM4)
  5-carboxyamino-1-(5-phospho-D-ribosyl)imidazole + H(+) = 5-amino-1-(5-phospho-D-ribosyl)imidazole-4-carboxylate [RHEA:13193]

Sub-pathway: 5-amino-1-(5-phospho-D-ribosyl)imidazole-4-carboxamide from 5-amino-1-(5-phospho-D-ribosyl)imidazole-4-carboxylate
Step 1 of 2: phosphoribosylaminoimidazolesuccinocarboxamide synthase (EC 6.3.2.6). Genes: purC (Desmer_0736, J7IUF8)
  5-amino-1-(5-phospho-D-ribosyl)imidazole-4-carboxylate + L-aspartate + ATP = (2S)-2-[5-amino-1-(5-phospho-beta-D-ribosyl)imidazole-4-carboxamido]succinate + ADP + phosphate + 2 H(+) [RHEA:22628]
Step 2 of 2: adenylosuccinate lyase (EC 4.3.2.2). Genes: Desmer_0735 (J7ILV1), Desmer_4629 (J7IXE8)
  (2S)-2-[5-amino-1-(5-phospho-beta-D-ribosyl)imidazole-4-carboxamido]succinate = 5-amino-1-(5-phospho-beta-D-ribosyl)imidazole-4-carboxamide + fumarate [RHEA:23920]
  N(6)-(1,2-dicarboxyethyl)-AMP = fumarate + AMP [RHEA:16853]
